Organism: Nocardia yunnanensis. Proteins placed by automatic annotation (unreviewed entries).

Sub-pathway: formate from pyruvate
Step 1 of 1: formate C-acetyltransferase (EC 2.3.1.54). Genes: pflB (D7D52_09970, A0A386ZA60)
  formate + acetyl-CoA = pyruvate + CoA [RHEA:11844]

Pathway: pyruvate fermentation (fermentation) in Nocardia yunnanensis.
